Organism: Oryza alta
Source: MapMan bin assignment (PLAZA 5.0)

Genes assigned to this bin (2):
- GWHGAZTO044783
- GWHGAZTO092301

MapMan bin: Cellular respiration > oxidative phosphorylation > NADH dehydrogenase complex > non-core modules > component NduFS4
Identifier: 2.4.1.4.3
Parent bin: Cellular respiration > oxidative phosphorylation > NADH dehydrogenase complex > non-core modules
